Methylglyoxal degradation in Didymodactylos carnosus

Class: Secondary metabolite metabolism. Proteins placed by automatic annotation (unreviewed entries).

Other members. Genes: GPM918_LOCUS30064 (A0A815G3E4)
